Lipoprotein biosynthesis (diacylglyceryl transfer) in Alkalicaulis satelles

Class: Protein modification. Proteins placed by automatic annotation (unreviewed entries).

Member: phosphatidylglycerol--prolipoprotein diacylglyceryl transferase (EC 2.5.1.145). Genes: lgt (F1654_11750, A0A5M6ZB00)
  L-cysteinyl-[prolipoprotein] + a 1,2-diacyl-sn-glycero-3-phospho-(1'-sn-glycerol) = an S-1,2-diacyl-sn-glyceryl-L-cysteinyl-[prolipoprotein] + sn-glycerol 1-phosphate + H(+) [RHEA:56712]
